Organism: Capsicum annuum
Source: MapMan bin assignment (PLAZA 5.0)

Genes assigned to this bin (1):
- CAN.G184.35

MapMan bin: Lipid metabolism > glycerolipid biosynthesis > phosphatidylethanolamine > CDP-ethanolamine pathway > aminoalcohol phosphotransferase
Identifier: 5.2.4.1.4
Parent bin: Lipid metabolism > glycerolipid biosynthesis > phosphatidylethanolamine > CDP-ethanolamine pathway
